Organism: Chlamydiifrater volucris, genome GCF_902806995.1 (Chlamydiota); 10 of 18 orthologous groups of one pathway present.

- Pgi, Glucose-6-phosphate isomerase (COG0166; EC 5.3.1.9): KJA62_RS00950 (WP_213318180.1, 530 aa)
- PfkA, 6-phosphofructokinase, ATP- or PPi-dependent (COG0205; EC 2.7.1.11;EC 2.7.1.90): KJA62_RS01510 (WP_213318282.1, 553 aa), KJA62_RS01520 (WP_213318284.1, 563 aa)
- RbsK, 6-phosphofructokinase, ribokinase family (COG0524; EC 2.7.1.11): KJA62_RS03725 (WP_213318676.1, 334 aa)
- FbaB, Fructose bisphosphate aldolase, class IA (COG1830; EC 4.1.2.13): KJA62_RS02010 (WP_213318368.1, 349 aa)
- TpiA, Triosephosphate isomerase (COG0149; EC 5.3.1.1): KJA62_RS03175 (WP_213318579.1, 258 aa)
- GapA, Glyceraldehyde-3-phosphate dehydrogenase (COG0057; EC 1.2.1.12): KJA62_RS04105 (WP_213318739.1, 335 aa)
- Pgk, 3-phosphoglycerate kinase (COG0126; EC 2.7.2.3): KJA62_RS04370 (WP_213318790.1, 405 aa)
- GpmA, Phosphoglycerate mutase, BPG-dependent (COG0588; EC 5.4.2.11): KJA62_RS00150 (WP_246481867.1, 226 aa)
- Eno, Enolase (COG0148; EC 4.2.1.11): KJA62_RS04980 (WP_213318889.1, 424 aa)
- PykF, Pyruvate kinase (COG0469; EC 2.7.1.40): KJA62_RS01195 (WP_213318226.1, 483 aa)
Not found in this genome: Glk (COG0837), Hxk (COG5026), OxdD (COG2140), Pfk2 (COG4809), Fba (COG0191), Fba1 (COG3588), GpmI (COG0696), ApgM (COG3635)

Pathway or system: Glycolysis.
